L-histidine degradation into L-glutamate in Flavobacterium phragmitis

Class: Amino-acid degradation. Proteins placed by automatic annotation (unreviewed entries).

Sub-pathway: N-formimidoyl-L-glutamate from L-histidine
Step 1 of 3: histidine ammonia-lyase (EC 4.3.1.3). Genes: SAMN05216297_102263 (A0A1I1LZC4)
  L-histidine = trans-urocanate + NH4(+) [RHEA:21232]
Step 2 of 3: urocanate hydratase (EC 4.2.1.49). Genes: SAMN05216297_104288 (A0A1I1PVG7)
  4-imidazolone-5-propanoate = trans-urocanate + H2O [RHEA:13101]
Step 3 of 3: imidazolonepropionase (EC 3.5.2.7). Genes: hutI (SAMN05216297_10585, A0A1I1Q4S9)
  4-imidazolone-5-propanoate + H2O = N-formimidoyl-L-glutamate [RHEA:23660]
